3-dehydroquinate biosynthesis I

Organism: Elaeis guineensis
Source: OilpalmCyc enzyme list, placed on PMN pathways by enzyme name (computationally predicted pathway/genome database)

Reaction steps:
1. phosphoenolpyruvate + D-erythrose 4-phosphate + H2O => 3-deoxy-D-arabino-heptulosonate 7-phosphate + phosphate (EC 2.5.1.54; DAHPSYN-RXN)
   enzyme: 3-deoxy-7-phosphoheptulonate synthase, encoded by p5.00_sc00049_p0114, p5.00_sc00128_p0016, p5.00_sc00023_p0181, p5.00_sc00031_p0059, p5.00_sc00606_p0008
2. 3-deoxy-D-arabino-heptulosonate 7-phosphate => 3-dehydroquinate + phosphate (EC 4.2.3.4; 3-DEHYDROQUINATE-SYNTHASE-RXN)
   no enzyme is linked to this step in the database

Genes (5): p5.00_sc00049_p0114, p5.00_sc00128_p0016, p5.00_sc00023_p0181, p5.00_sc00031_p0059, p5.00_sc00606_p0008

Identifier: PWY-6164
Pathway class: 3-Dehydroquinate Biosynthesis
Part of: chorismate biosynthesis I
Linked pathways: D-erythrose 4-phosphate -> pentose phosphate pathway (non-oxidative branch); 3-dehydroquinate -> chorismate biosynthesis from 3-dehydroquinate; phosphoenolpyruvate -> Glycolysis
Evidence in the reference record: experimental

Summary (from the reference record of this pathway):
Chorismate is an intermediate in the synthesis of three amino acids: L-phenylalanine, L-tyrosine and L-tryptophan. In addition it is a precursor of folic acid, ubiquinone, menaquinone, and enterochelin [PMID 4200844]. Chorismate is synthesized from 3-dehydroquinate, which can be synthesized in different pathways in different organisms. In this pathway, which describes 3-dehydroquinate biosynthesis in bacteria, it is synthesized from the common central metabolism intermediate D-erythrose 4-phosphate in two steps. The pathway describes the first part of the shikimate pathway (see chorismate biosynthesis I), and is found in prokaryotes (mostly bacteria) and several eukaryotes, including ascomycete fungi, apicomplexans, plants and algae [PMID 16963634]. In Escherichia coli, the first reaction in the pathway is catalyzed by three separate enzymes, each of which is subject to feedback inhibition by one of the three amino acids that are synthesized from chorismate - L-phenylalanine, L-tyrosine and L-tryptophan. The enzyme subject to regulation by tryptophan (encoded by aroH) cannot be inhibited more than 60 percent, ensuring that sufficient enzymatic activity is present to permit synthesis of the other four metabolites synthesized from chorismate even in the presence of all three amino acids.
